Thiamine metabolism - Virgibacillus necropolis
KEGG pathway vne00730
Organism: Virgibacillus necropolis (Prokaryotes > Bacteria > Bacilli > Virgibacillus)
Derived from the reference map by orthology, which does not show that the pathway is active here.
Class: Metabolism > Metabolism of cofactors and vitamins

## Thiamine salvage pathway, HMP/HET => TMP (module M00899, complete in this genome)
(1) 5-(2-Hydroxyethyl)-4-methylthiazole => 4-Methyl-5-(2-phosphooxyethyl)thiazole. ATP + 5-(2-Hydroxyethyl)-4-methylthiazole <=> ADP + 4-Methyl-5-(2-phosphooxyethyl)thiazole (R04448, EC 2.7.1.50). Catalysed by hydroxyethylthiazole kinase: CFK40_00205.
(2) New starting compound: 4-Amino-5-hydroxymethyl-2-methylpyrimidine => 4-Amino-2-methyl-5-(phosphooxymethyl)pyrimidine. ATP + 4-Amino-5-hydroxymethyl-2-methylpyrimidine <=> ADP + 4-Amino-2-methyl-5-(phosphooxymethyl)pyrimidine (R03471, EC 2.7.1.49). Catalysed by hydroxymethylpyrimidine/phosphomethylpyrimidine kinase: thiD (CFK40_00210).
(3) 4-Amino-2-methyl-5-(phosphooxymethyl)pyrimidine => 4-Amino-5-hydroxymethyl-2-methylpyrimidine diphosphate. ATP + 4-Amino-2-methyl-5-(phosphooxymethyl)pyrimidine <=> ADP + 4-Amino-5-hydroxymethyl-2-methylpyrimidine diphosphate (R04509, EC 2.7.4.7). Catalysed by hydroxymethylpyrimidine/phosphomethylpyrimidine kinase: thiD.
(4) 4-Amino-5-hydroxymethyl-2-methylpyrimidine diphosphate + 4-Methyl-5-(2-phosphooxyethyl)thiazole => Thiamin monophosphate. 4-Amino-5-hydroxymethyl-2-methylpyrimidine diphosphate + 4-Methyl-5-(2-phosphooxyethyl)thiazole <=> Diphosphate + Thiamin monophosphate (R03223, EC 2.5.1.3). Catalysed by thiamine-phosphate pyrophosphorylase: CFK40_00200.

## Thiamine biosynthesis, archaea, AIR (+ NAD+) => TMP/TPP (module M00896, partly present)
(1) Glycine + NAD+ => ADP-5-ethyl-4-methylthiazole-2-carboxylate. Reaction R12026. No gene is listed for this step.
(2) ADP-5-ethyl-4-methylthiazole-2-carboxylate => 2-(2-Carboxy-4-methylthiazol-5-yl)ethyl phosphate. Reaction R10711. No gene is listed for this step.
(3) New starting compound: Aminoimidazole ribotide => 4-Amino-2-methyl-5-(phosphooxymethyl)pyrimidine. Reaction R03472. No gene is listed for this step.
(4) 4-Amino-2-methyl-5-(phosphooxymethyl)pyrimidine => 4-Amino-5-hydroxymethyl-2-methylpyrimidine diphosphate. Reaction R04509 (thiD), as in step 3 of module M00899.
(5) 4-Amino-5-hydroxymethyl-2-methylpyrimidine diphosphate + 2-(2-Carboxy-4-methylthiazol-5-yl)ethyl phosphate => Thiamin monophosphate. 4-Amino-5-hydroxymethyl-2-methylpyrimidine diphosphate + 2-(2-Carboxy-4-methylthiazol-5-yl)ethyl phosphate <=> Thiamin monophosphate + Diphosphate + CO2 (R10712, EC 2.5.1.3). Catalysed by thiamine-phosphate pyrophosphorylase: CFK40_00200.
(6) Thiamin monophosphate => Thiamin diphosphate. ATP + Thiamin monophosphate <=> ADP + Thiamin diphosphate (R00617, EC 2.7.4.16). Catalysed by thiamine-monophosphate kinase: thiL (CFK40_19675).

## Further reactions
Adenylyl-[sulfur-carrier protein] => Thiocarboxy-[sulfur-carrier protein]. [Enzyme]-S-sulfanylcysteine + Adenylyl-[sulfur-carrier protein] + Reduced acceptor <=> AMP + Thiocarboxy-[sulfur-carrier protein] + [Enzyme]-cysteine + Acceptor (R07461, EC 2.8.1.4). Catalysed by tRNA uracil 4-sulfurtransferase: CFK40_08115.
Thiamin monophosphate => Thiamine. Thiamin monophosphate + H2O <=> Thiamine + Orthophosphate (R02135, EC 3.1.3.1, 3.1.3.100). Catalysed by alkaline phosphatase: CFK40_19120; ribosome biogenesis GTPase / thiamine phosphate phosphatase: rsgA (CFK40_12730), rsgA (CFK40_20415).
Thiamine => Thiamin diphosphate. ATP + Thiamine <=> AMP + Thiamin diphosphate (R00619, EC 2.7.6.2). Catalysed by thiamine pyrophosphokinase: CFK40_12720.
Thiamin diphosphate => Thiamin monophosphate. Thiamin diphosphate + H2O <=> Thiamin monophosphate + Orthophosphate (R00615, EC 3.6.1.-). Catalysed by ribosome biogenesis GTPase / thiamine phosphate phosphatase: rsgA.
Thiamin diphosphate => Thiamin triphosphate. Thiamin diphosphate + ADP <=> Thiamin triphosphate + AMP (R11319, EC 2.7.4.3). Catalysed by adenylate kinase: CFK40_00855.
Thiamine => 4-Amino-5-hydroxymethyl-2-methylpyrimidine + 5-(2-Hydroxyethyl)-4-methylthiazole. Thiamine + H2O <=> 4-Amino-5-hydroxymethyl-2-methylpyrimidine + 5-(2-Hydroxyethyl)-4-methylthiazole + H+ (R02133, EC 3.5.99.2). Catalysed by thiaminase (transcriptional activator TenA): tenA (CFK40_00190).
4-Amino-5-aminomethyl-2-methylpyrimidine => 4-Amino-5-hydroxymethyl-2-methylpyrimidine. 4-Amino-5-aminomethyl-2-methylpyrimidine + H2O <=> 4-Amino-5-hydroxymethyl-2-methylpyrimidine + Ammonia (R09993, EC 3.5.99.2). Catalysed by thiaminase (transcriptional activator TenA): tenA.
[Enzyme]-cysteine + L-Cysteine => [Enzyme]-S-sulfanylcysteine. [Enzyme]-cysteine + L-Cysteine <=> [Enzyme]-S-sulfanylcysteine + L-Alanine (R07460, EC 2.8.1.7). Catalysed by cysteine desulfurase: CFK40_06055, CFK40_08110, CFK40_08985, CFK40_11795.

## Modules complete in this genome
Thiamine salvage pathway, HMP/HET => TMP (M00899)
